Pathway: Pentose phosphate pathway - Telluria mixta
KEGG pathway tmj00030
Organism: Telluria mixta (Prokaryotes > Bacteria > Betaproteobacteria > Telluria)
Derived from the reference map by orthology, which does not show that the pathway is active here.
Class: Metabolism > Carbohydrate metabolism

[Pentose phosphate pathway, non-oxidative phase, fructose-6P => ribose-5P (module M00007, complete in this genome)]
Step 1: D-Fructose 6-phosphate + D-Glyceraldehyde 3-phosphate <=> D-Erythrose 4-phosphate + D-Xylulose 5-phosphate (R01067, EC 2.2.1.1). Catalysed by transketolase: tkt (P0M04_02500), P0M04_06350, P0M04_06355.
Step 2: D-Erythrose 4-phosphate + D-Fructose 6-phosphate <=> Sedoheptulose 7-phosphate + D-Glyceraldehyde 3-phosphate. Sedoheptulose 7-phosphate + D-Glyceraldehyde 3-phosphate <=> D-Erythrose 4-phosphate + D-Fructose 6-phosphate (R08575, EC 2.2.1.2). Catalysed by transaldolase: tal (P0M04_15575).
Step 3: Sedoheptulose 7-phosphate + D-Glyceraldehyde 3-phosphate <=> D-Ribose 5-phosphate + D-Xylulose 5-phosphate (R01641, EC 2.2.1.1). Catalysed by transketolase: tkt, P0M04_06350, P0M04_06355.
Step 4: D-Xylulose 5-phosphate <=> D-Ribulose 5-phosphate. D-Ribulose 5-phosphate <=> D-Xylulose 5-phosphate (R01529, EC 5.1.3.1). Catalysed by ribulose-phosphate 3-epimerase: rpe (P0M04_05160).
Step 5: D-Ribulose 5-phosphate <=> D-Ribose 5-phosphate. D-Ribose 5-phosphate <=> D-Ribulose 5-phosphate (R01056, EC 5.3.1.6). Catalysed by ribose 5-phosphate isomerase A: rpiA (P0M04_15710).

[Entner-Doudoroff pathway, glucose-6P => glyceraldehyde-3P + pyruvate (module M00008, complete in this genome)]
Step 1: beta-D-Glucose 6-phosphate => D-Glucono-1,5-lactone 6-phosphate. beta-D-Glucose 6-phosphate + NADP+ <=> D-Glucono-1,5-lactone 6-phosphate + NADPH + H+ (R02736, EC 1.1.1.363, 1.1.1.49). Catalysed by glucose-6-phosphate 1-dehydrogenase: zwf (P0M04_15625), zwf (P0M04_23930).
Step 2: D-Glucono-1,5-lactone 6-phosphate => 6-Phospho-D-gluconate. D-Glucono-1,5-lactone 6-phosphate + H2O <=> 6-Phospho-D-gluconate (R02035, EC 3.1.1.31). Catalysed by 6-phosphogluconolactonase: P0M04_30080.
Step 3: 6-Phospho-D-gluconate => 2-Dehydro-3-deoxy-6-phospho-D-gluconate. 6-Phospho-D-gluconate <=> 2-Dehydro-3-deoxy-6-phospho-D-gluconate + H2O (R02036, EC 4.2.1.12). Catalysed by phosphogluconate dehydratase: edd (P0M04_15650).
Step 4: 2-Dehydro-3-deoxy-6-phospho-D-gluconate <=> D-Glyceraldehyde 3-phosphate + Pyruvate (R05605, EC 4.1.2.14). Catalysed by 2-dehydro-3-deoxyphosphogluconate aldolase / (4S)-4-hydroxy-2-oxoglutarate aldolase: eda (P0M04_15655).

[Pentose phosphate pathway (Pentose phosphate cycle) (module M00004, partly present)]
Step 1: beta-D-Glucose 6-phosphate => D-Glucono-1,5-lactone 6-phosphate. Reaction R02736 (zwf), as in step 1 of module M00008. Alternatively: beta-D-Glucose 6-phosphate + NAD+ <=> D-Glucono-1,5-lactone 6-phosphate + NADH + H+ (R10907, EC 1.1.1.363). Catalysed by glucose-6-phosphate 1-dehydrogenase: zwf.
Step 2: D-Glucono-1,5-lactone 6-phosphate => 6-Phospho-D-gluconate. Reaction R02035 (P0M04_30080), as in step 2 of module M00008.
Step 3: 6-Phospho-D-gluconate => D-Ribulose 5-phosphate. Reaction R01528 or R10221. No gene is listed for this step.
Step 4: D-Ribulose 5-phosphate <=> D-Xylulose 5-phosphate. Reaction R01529 (rpe), as in step 4 of module M00007.
Step 5: From the product of step 3: D-Ribulose 5-phosphate <=> D-Ribose 5-phosphate. Reaction R01056 (rpiA), as in step 5 of module M00007.
Step 6: D-Ribose 5-phosphate + D-Xylulose 5-phosphate <=> Sedoheptulose 7-phosphate + D-Glyceraldehyde 3-phosphate. Reaction R01641 (tkt, P0M04_06350, P0M04_06355), as in step 3 of module M00007.
Step 7: Sedoheptulose 7-phosphate + D-Glyceraldehyde 3-phosphate <=> D-Erythrose 4-phosphate + D-Fructose 6-phosphate. Reaction R08575 (tal), as in step 2 of module M00007.
Step 8: D-Erythrose 4-phosphate + D-Xylulose 5-phosphate <=> D-Fructose 6-phosphate + D-Glyceraldehyde 3-phosphate. Reaction R01067 (tkt, P0M04_06350, P0M04_06355), as in step 1 of module M00007.
Step 9: D-Fructose 6-phosphate <=> alpha-D-Glucose 6-phosphate. alpha-D-Glucose 6-phosphate <=> D-Fructose 6-phosphate (R13199, EC 5.3.1.9). Catalysed by glucose-6-phosphate isomerase: pgi (P0M04_15645).
Step 10: alpha-D-Glucose 6-phosphate <=> beta-D-Glucose 6-phosphate (R02739, EC 5.3.1.9). Catalysed by glucose-6-phosphate isomerase: pgi.

[Formaldehyde assimilation, ribulose monophosphate pathway (module M00345, partly present)]
Step 1: D-Ribulose 5-phosphate + Formaldehyde <=> D-arabino-Hex-3-ulose 6-phosphate. Reaction R05338. No gene is listed for this step.
Step 2: D-arabino-Hex-3-ulose 6-phosphate <=> D-Fructose 6-phosphate. Reaction R05339. No gene is listed for this step.
Step 3: D-Fructose 6-phosphate => D-Fructose 1,6-bisphosphate. ATP + D-Fructose 6-phosphate <=> ADP + D-Fructose 1,6-bisphosphate (R00756, EC 2.7.1.11). Catalysed by ATP-dependent phosphofructokinase / diphosphate-dependent phosphofructokinase: P0M04_19295.
Step 4: D-Fructose 1,6-bisphosphate <=> D-Glyceraldehyde 3-phosphate. D-Fructose 1,6-bisphosphate <=> Glycerone phosphate + D-Glyceraldehyde 3-phosphate (R01068, EC 4.1.2.13). Catalysed by fructose-bisphosphate aldolase, class II: fba (P0M04_11855).

[Further reactions]
D-Ribose 5-phosphate <=> 5-Phospho-alpha-D-ribose 1-diphosphate. ATP + D-Ribose 5-phosphate <=> AMP + 5-Phospho-alpha-D-ribose 1-diphosphate (R01049, EC 2.7.6.1). Catalysed by ribose-phosphate pyrophosphokinase: P0M04_06830.
2-Dehydro-3-deoxy-D-gluconate => 2-Dehydro-3-deoxy-6-phospho-D-gluconate. ATP + 2-Dehydro-3-deoxy-D-gluconate <=> ADP + 2-Dehydro-3-deoxy-6-phospho-D-gluconate (R01541, EC 2.7.1.45). Catalysed by 2-dehydro-3-deoxygluconokinase: P0M04_26115, P0M04_27355.
D-Fructose 6-phosphate <=> D-Fructose 1,6-bisphosphate. Diphosphate + D-Fructose 6-phosphate <=> Orthophosphate + D-Fructose 1,6-bisphosphate (R00764, EC 2.7.1.90). Catalysed by ATP-dependent phosphofructokinase / diphosphate-dependent phosphofructokinase: P0M04_19295.
D-Fructose 1,6-bisphosphate => D-Fructose 6-phosphate. D-Fructose 1,6-bisphosphate + H2O <=> D-Fructose 6-phosphate + Orthophosphate (R00762, EC 3.1.3.11). Catalysed by fructose-1,6-bisphosphatase I: P0M04_13755.
alpha-D-Glucose 6-phosphate <=> beta-D-Fructose 6-phosphate (R02740, EC 5.3.1.9). Catalysed by glucose-6-phosphate isomerase: pgi.
D-Gluconic acid => 6-Phospho-D-gluconate. ATP + D-Gluconic acid <=> ADP + 6-Phospho-D-gluconate (R01737, EC 2.7.1.12). Catalysed by gluconokinase: P0M04_10250.
D-Glycerate => 2-Phospho-D-glycerate. D-Glycerate + ATP <=> 2-Phospho-D-glycerate + ADP (R08572, EC 2.7.1.165). Catalysed by glycerate 2-kinase: P0M04_19680, P0M04_23060.
D-Glucono-1,5-lactone => D-Gluconic acid. D-Glucono-1,5-lactone + H2O <=> D-Gluconic acid (R01519, EC 3.1.1.17). Catalysed by gluconolactonase: P0M04_02040, P0M04_18300.
alpha-D-Ribose 1-phosphate <=> D-Ribose 5-phosphate (R01057, EC 5.4.2.2, 5.4.2.7). Catalysed by phosphoglucomutase: P0M04_14050; phosphopentomutase: P0M04_03020; phosphomannomutase / phosphoglucomutase: P0M04_12990.
beta-D-Glucose <=> D-Glucono-1,5-lactone. beta-D-Glucose + NAD+ <=> D-Glucono-1,5-lactone + NADH + H+ (R01520, EC 1.1.1.47). Catalysed by glucose 1-dehydrogenase: P0M04_01335.
beta-D-Glucose <=> D-Glucono-1,5-lactone. beta-D-Glucose + NADP+ <=> D-Glucono-1,5-lactone + NADPH + H+ (R01521, EC 1.1.1.47). Catalysed by glucose 1-dehydrogenase: P0M04_01335.
2-Deoxy-D-ribose 1-phosphate <=> 2-Deoxy-D-ribose 5-phosphate (R02749, EC 5.4.2.7). Catalysed by phosphopentomutase: P0M04_03020.
2-Deoxy-D-ribose 5-phosphate <=> D-Glyceraldehyde 3-phosphate. 2-Deoxy-D-ribose 5-phosphate <=> D-Glyceraldehyde 3-phosphate + Acetaldehyde (R01066, EC 4.1.2.4). Catalysed by deoxyribose-phosphate aldolase: deoC (P0M04_03015).
D-Glucose => D-Glucono-1,5-lactone. D-Glucose + Ubiquinone <=> D-Glucono-1,5-lactone + Ubiquinol (R06620, EC 1.1.5.2). Catalysed by quinoprotein glucose dehydrogenase: P0M04_21095.

[Modules complete in this genome]
PRPP biosynthesis, ribose-5P => PRPP (M00005)
Pentose phosphate pathway, non-oxidative phase, fructose-6P => ribose-5P (M00007)
Entner-Doudoroff pathway, glucose-6P => glyceraldehyde-3P + pyruvate (M00008)
Galacturonate degradation, bacteria, galacturonate => pyruvate + glyceraldehyde-3P (M00631)
